Organism: Arabidopsis thaliana
Source: MapMan bin assignment (MapMan store resource 532)

Genes assigned to this bin (1):
- EFS (histone-lysine N-methyltransferase)

MapMan bin: Chromatin organisation > post-translational histone modification > histone methylation > lysine methylation > histone H3K36 methylation > histone H3K36 methyltransferase (SDG8)
Identifier: 12.3.1.1.9.1
Parent bin: Chromatin organisation > post-translational histone modification > histone methylation > lysine methylation > histone H3K36 methylation
